EMBL GEMs Pseudomonas benzenivorans DSM 8628, a genome-scale metabolic model of Pseudomonas benzenivorans DSM 8628: subsystems with one or two reactions
The model file names no subsystems; reactions are grouped by the subsystem or pathway that their identifiers have in BiGG, VMH, KEGG or MetaCyc, so a group may be only a fragment of its pathway.

- 2-Oxoglutarate + H+ + Isochorismate => 2-Succinyl-6-hydroxy-2,4-cyclohexadiene-1-carboxylate + CO2 + Pyruvate in the cytosol. 2 succinyl 6 hydroxy 2 4 cyclohexadiene 1 carboxylate synthase (EC 2.2.1.9, 2.5.1.64, 4.1.1.71), no gene assigned.
Subsystem: Ubiquinone and other terpenoid-quinone biosynthesis

- CoA + 3-Oxoadipyl-CoA => Acetyl-CoA + Succinyl-CoA in the cytosol. 3-oxoadipyl-CoA thiolase (EC 2.3.1.174), encoded by WP_090445655.1 or WP_090446763.1 or WP_090447771.1 or WP_090448097.1.
Subsystem: Benzoate degradation

- 4-Aminobutanal + H2O + NADP+ => 4-Aminobutanoate + 2 H+ + NADPH in the cytosol. 4-Aminobutyraldehyde:NAD+ oxidoreductase (EC 1.2.1.3), encoded by WP_090443311.1.
Subsystem: Urea cycle and metabolism of amino groups

- N-Acetyl-D-glucosamine 6-phosphate <=> N-Acetyl-D-glucosamine 1-phosphate in the cytosol. Phosphoacetylglucosamine mutase (EC 5.4.2.3), no gene assigned.
Subsystem: Aminosugars metabolism

- ATP + CoA + Propionate (n-C3:0) => AMP + Propanoyl-CoA + Diphosphate in the cytosol. Acetyl-CoA synthase (propionate) (EC 6.2.1.17), encoded by WP_090439307.1 or WP_090448609.1.
- CoA + NAD+ + (S)-Methylmalonate semialdehyde => CO2 + NADH + Propanoyl-CoA in the cytosol. (S)-Methylmalonate semialdehyde:NAD+ oxidoreductase (CoA-propanoylating) (EC 1.2.1.27), encoded by WP_090445526.1 or WP_090447887.1.
Subsystem: Propanoate metabolism

- CoA + NAD+ + R Acetoin => Acetaldehyde + Acetyl-CoA + H+ + NADH in the cytosol. Acetoin dehydrogenase, encoded by WP_090447359.1 and WP_090447361.1 and WP_090447395.1 and WP_090448523.1.
Subsystem: Alternate Carbon, Butanediol Metabolism

- ATP + Deoxycytidine => ADP + DCMP + H+ in the cytosol. Deoxycytidine kinase (EC 2.7.1.145, 2.7.1.213, 2.7.1.74), no gene assigned.
- 2 H2O + O2 + Urate => Allantoin + CO2 + Hydrogen peroxide in the cytosol. Uricase (EC 1.7.3.3), encoded by WP_090447738.1 or WP_090447740.1.
Subsystem: Nucleotides and nucleic acids

- 5-amino-1-(5-phospho-D-ribosyl)imidazole + 2 H+ => 4-Amino-5-hydroxymethyl-2-methylpyrimidine + Glycolaldehyde + Phosphate in the cytosol. 4 amino 5 hydroxymethyl 2 methylpyrimidine synthetase, no gene assigned.
Subsystem: Thiamine metabolism

- 5-amino-1-(5-phospho-D-ribosyl)imidazole + CO2 <=> 5-amino-1-(5-phospho-D-ribosyl)imidazole-4-carboxylate + H+ in the cytosol. Phosphoribosylaminoimidazole carboxylase (EC 4.1.1.21), encoded by WP_090447278.1 and WP_090447279.1.
Subsystem: IMP Biosynthesis

- D-Glyceraldehyde + H+ + NADPH => Glycerol + NADP+ in the cytosol. Alcohol dehydrogenase  glycerol  NADP (EC 1.1.1.72), encoded by WP_090444363.1 or WP_090445517.1.
- D-Glyceraldehyde + H2O + NAD+ => (R)-Glycerate + 2 H+ + NADH in the cytosol. D-Glyceraldehyde dehydrogenase (EC 1.2.1.3), encoded by WP_090443311.1 or WP_090447986.1.
Subsystem: Glycerolipid metabolism

- Formaldehyde + H2O + NAD+ => Formate + 2 H+ + NADH in the cytosol. Aldehyde dehydrogenase  formaldehyde  NAD (EC 1.2.1.46), encoded by WP_090445296.1 or WP_090447986.1.
Subsystem: Redox Metabolism

- Allantoin [extracellular space] + H+ [extracellular space] <=> Allantoin [cytosol] + H+ [cytosol]. Allantoin transport in via proton symport, encoded by WP_090447747.1.
- ATP + Deoxyguanosine => ADP + DGMP + H+ in the cytosol. Deoxyguanosine kinase (EC 2.7.1.113, 2.7.1.145, 2.7.1.74), no gene assigned.
Subsystem: Purine metabolism

- 2-Demethylmenaquinone 8 + S-Adenosyl-L-methionine + H+ => S-Adenosyl-L-homocysteine + Menaquinol 8 in the cytosol. S-adenosylmethione:2-demthylmenaquinone methyltransferase (menaquinone 8), encoded by WP_090447748.1.
Subsystem: Ubiquinone Biosynthesis

- Betaine aldehyde + H2O + NADP+ => Glycine betaine + 2 H+ + NADPH in the cytosol. Betaine-aldehyde dehydrogenase (EC 1.2.1.8), encoded by WP_090441648.1 or WP_090445819.1.
- H2O + Choline sulfate => Choline + H+ + Sulfate in the cytosol. CHOLINE-SULFATASE-RXN (EC 3.1.6.6), encoded by WP_090446084.1.
Subsystem: Alternate Carbon and Nitrogen source, Amines and Polyamines Metabolism

- NAD+ + R R 2 3 Butanediol <=> H+ + NADH + R Acetoin in the cytosol. R R  butanediol dehydrogenase (EC 1.1.1.4), encoded by WP_090447360.1.
- CO2 + H2O <=> H+ + Bicarbonate in the cytosol. HCO3 equilibration reaction (EC 4.2.1.1), encoded by WP_090448654.1 (can also be spontaneous).
Subsystem: Butanoate metabolism

- Choline + NAD+ => Betaine aldehyde + H+ + NADH in the cytosol. Choline dehydrogenase (EC 1.1.1.1), encoded by WP_090443064.1 or WP_090443658.1 or WP_090445822.1.
- D-Alanine + H2O + O2 => Hydrogen peroxide + Ammonium + Pyruvate in the cytosol. D amino acid oxidase (EC 1.4.3.3), encoded by WP_090439883.1.
Subsystem: Other Amino Acid Metabolism

- ATP [cytosol] + H2O [cytosol] + Choline sulfate [periplasm] => ADP [cytosol] + H+ [cytosol] + Phosphate [cytosol] + Choline sulfate [cytosol]. Choline sulfate ABC transporter, encoded by WP_090446086.1 and WP_090446088.1.
Subsystem: Transport, ABC system

- CTP + H+ + H2O => Ammonium + UTP in the cytosol. DCTP deaminase (EC 3.5.4.13), encoded by WP_090448147.1.
Subsystem: Pyrimidine metabolism

- (S)-Dihydroorotate + Menaquinone 6 <=> Orotate + Menaquinol 6 in the cytosol. DHORD3 (EC 1.3.3.1), no gene assigned.
Subsystem: UTP/CTP de novo Synthesis

- GTP + 3 H2O => Formate + 2 H+ + Diphosphate + 2 5 Diamino 6 hydroxy 4 5 phosphoribosylamino pyrimidine in the cytosol. GTP cyclohydrolase II, encoded by WP_090445080.1 or WP_090445098.1.
- H+ + H2O + 2 5 Diamino 6 hydroxy 4 5 phosphoribosylamino pyrimidine => 5-Amino-6-(5'-phosphoribosylamino)uracil + Ammonium in the cytosol. Diaminohydroxyphosphoribosylaminopyrimidine deaminase, encoded by WP_090445073.1.
Subsystem: Riboflavin metabolism

- H+ + NADH + 6,7-Dihydrobiopterin => NAD+ + Tetrahydrobiopterin in the cytosol. 6,7-dihydropteridine reductase (EC 1.5.1.34), no gene assigned.
Subsystem: Tetrahydrobiopterin

- 124 H2O + Celluose (n=500 repeating units, beta-1,4 glc) => 125 Cellulose (n=4 repeating units) in the extracellular space. Endoglucanase (beta-1,4 glc) (extracellular), encoded by WP_090442539.1.
Subsystem: Cellulose Metabolism

- Formate + NAD+ => CO2 + NADH in the cytosol. Formate dehydrogenase (EC 1.2.1.2), encoded by (WP_090440253.1 and WP_090440255.1 and WP_090440258.1) or (WP_090443626.1 and WP_090443629.1 and WP_090443632.1 and WP_090443635.1).
Subsystem: Methane metabolism

- CO2 + H+ + Ferredoxin (reduced form 4:2) => Formate + Ferredoxin (oxidized form 4:2) in the cytosol. Formate Dehydrogenase(Ferredoxin dependent), encoded by WP_090439317.1.
- H+ + 5,10-Methylenetetrahydrofolate + 2 NADH + Ferredoxin (oxidized form 4:2) <=> 5-Methyltetrahydrofolate + 2 NAD+ + Ferredoxin (reduced form 4:2) in the cytosol. 5,10-methylenetetrahydrofolate reductase (Ferredoxin) Electron bifurcating, no gene assigned.
Subsystem: Wood Ljungadhl Pathway

- 2 Flavodoxin semi oxidized + NADPH => 2 Flavodoxin reduced + H+ + NADP+ in the cytosol. Flavodoxin reductase (NADPH), encoded by WP_090440122.1 and WP_090444387.1.
Subsystem: Iron uptake and metabolism

- H+ + NADP+ + 2 Reduced ferredoxin <=> NADPH + 2 Oxidized ferredoxin in the cytosol. Ferredoxin---NADP+ reductase (EC 1.18.1.2), no gene assigned.
Subsystem: Photosynthesis

- FAD [cytosol] + D-Gluconate [periplasm] <=> FADH2 [cytosol] + 2-Dehydro-D-gluconate [periplasm]. GADktpp (EC 1.1.99.3), encoded by WP_090439602.1 and WP_090447362.1.
Subsystem: Glycolysis

- 2 Reduced glutathione + Hydrogen peroxide => Oxidized glutathione + 2 H2O in the cytosol. Glutathione peridoxase (EC 1.11.1.9), encoded by WP_090444498.1 or WP_090447847.1.
Subsystem: Glutathione metabolism

- 3-hydroxycinnamic acid [extracellular space] + H+ [extracellular space] <=> 3-hydroxycinnamic acid [cytosol] + H+ [cytosol]. 3-hydroxycinnamic acid transport via proton symport, reversible, encoded by WP_090446579.1.
- 3-(3-hydroxy-phenyl)propionate [extracellular space] + H+ [extracellular space] <=> 3-(3-hydroxy-phenyl)propionate [cytosol] + H+ [cytosol]. 3-(3-hydroxyphenyl)propionate transport via proton symport, reversible, encoded by WP_090446579.1.
Subsystem: Putative Transporters

- Hydroxymethylglutaryl CoA => Acetoacetate + Acetyl-CoA in the cytosol. Hydroxymethylglutaryl-CoA lyase (EC 4.1.3.4), encoded by WP_090447092.1 or WP_090448390.1.
Subsystem: Terpenoid backbone biosynthesis

- Potassium [cytosol] + H+ [extracellular space] => H+ [cytosol] + Potassium [extracellular space]. Potassium transport out via proton antiport, encoded by WP_090448120.1 or WP_090448121.1 or WP_090448123.1 or WP_090448124.1 or WP_090448125.1.
Subsystem: Channel-type facilitator

- D-Lactate + Menaquinone 6 => Pyruvate + Menaquinol 6 in the cytosol. LDH D1, encoded by WP_090444355.1.
Subsystem: Respiratory chain

- H2O + Maltose => 2 D-Glucose in the cytosol. Alpha glucosidase (EC 3.2.1.20), encoded by WP_090447140.1.
Subsystem: Starch and sucrose metabolism

- 2-C-methyl-D-erythritol 2,4-cyclodiphosphate + H+ => 1-hydroxy-2-methyl-2-(E)-butenyl 4-diphosphate + H2O in the cytosol. 2C-methyl-D-erythritol 2,4 cyclodiphosphate dehydratase, encoded by WP_090442906.1.
Subsystem: Polyprenyl Metabolism

- H+ + NADH + Menaquinone 7 => NAD+ + Menaquinol 7 in the cytosol. NADH dehydrogenase  Menaquinone 7  no proton, encoded by WP_090448505.1.
- 2 H+ [cytosol] + Nitrate [cytosol] + Menaquinol 7 [cytosol] => H2O [cytosol] + Nitrite [cytosol] + 2 H+ [extracellular space] + Menaquinone 7 [cytosol]. Nitrate reductase, encoded by WP_090440398.1 and WP_090448174.1.
Subsystem: Membrane bioenergetics

- H+ + Nicotinate + 5-Phospho-alpha-D-ribose 1-diphosphate => Nicotinate D-ribonucleotide + Diphosphate in the cytosol. NAPRTase (EC 2.4.2.11), encoded by WP_090439341.1.
Subsystem: Nicotinate and nicotinamide metabolism

- H+ + Ammonia <=> Ammonium in the cytosol. Ammomnium proton dissociation, spontaneous (no gene).
Subsystem: Other

- ATP + H2O => ADP + H+ + Phosphate in the cytosol. Nucleoside-triphosphatase (ATP) (EC 3.6.4.9), encoded by WP_090440523.1 or WP_090445693.1 or WP_090445719.1.
- ATP + H2O => ADP + H+ + Phosphate in the cytosol. ATP maintenance requirement (EC 3.6.1.15, 3.6.1.3, 3.6.1.5), spontaneous (no gene).
Subsystem: Biomass and maintenance functions

- Nitrate + Reduced thioredoxin => H2O + Nitrite + Oxidized thioredoxin in the cytosol. NTRARz, encoded by WP_090448170.1.
Subsystem: Nitrite metabolism

- Phenylacetic acid [extracellular space] <=> Phenylacetic acid [periplasm]. Phenylacetic acid transport via outer membrane porin, encoded by WP_090446420.1.
Subsystem: Aromatic Acid Breakdown

- H+ + Pyruvate + Lipoamide => CO2 + S-Acetyldihydrolipoamide in the cytosol. Pyruvate dehydrogenase (lipoamide) (EC 1.2.4.1), encoded by WP_090440666.1.
- CoA + S-Acetyldihydrolipoamide <=> Acetyl-CoA + Dihydrolipoamide in the cytosol. Pyruvate dehydrogenase (dihydrolipoamide) reversible (EC 2.3.1.12), encoded by WP_090440669.1 or WP_090448483.1.
Subsystem: Gluconeogenesis

- O2 + L-Phenylalanine + Tetrahydrobiopterin => H2O + L-Tyrosine + 6,7-Dihydrobiopterin in the cytosol. L-Phenylalanine,tetrahydrobiopterin:oxygen oxidoreductase (4-hydroxylating) Phenylalanine, tyrosine and tryptophan biosynthesis EC:1.14.16.1, encoded by WP_090447112.1.
Subsystem: Homogentisate Pathway

- ATP + Diphosphate => ADP + Inorganic triphosphate in the cytosol. Polyphosphate kinase, encoded by WP_090442785.1 or WP_090443974.1.
- ATP + Phosphate => ADP + Diphosphate in the cytosol. Polyphosphate kinase, encoded by WP_090442785.1.
Subsystem: Respiration

- ATP + H+ + Sulfate => Adenosine 5'-phosphosulfate + Diphosphate in the cytosol. Sulfate adenylyltransferase (EC 2.7.7.4), encoded by WP_090447991.1 and WP_090447992.1.
Subsystem: Nucleotides

- NAD+ + D-Sorbitol => D-Fructose + H+ + NADH in the cytosol. D sorbitol dehydrogenase  D fructose producing (EC 1.1.1.15), encoded by WP_090439229.1.
Subsystem: Fructose and mannose metabolism

- H+ [extracellular space] + D-Sorbitol [extracellular space] => H+ [cytosol] + D-Sorbitol [cytosol]. D sorbitol transport in via proton symport, no gene assigned.
Subsystem: Secondary transporters

- H+ + NADPH + Succinyl-CoA <=> CoA + NADP+ + Succinic semialdehyde in the cytosol. Succinyl-coA reductase (NADPH) (EC 1.2.1.76), encoded by WP_090446352.1.
Subsystem: Oxidoreduction of electron transfer metabolites

- ATP [cytosol] + H2O [cytosol] + Succinate [extracellular space] => ADP [cytosol] + H+ [cytosol] + Phosphate [cytosol] + Succinate [cytosol]. Succinate transport via ABC system, encoded by WP_090448376.1.
Subsystem: SUCC transport

- ATP [cytosol] + H2O [cytosol] + Sucrose [extracellular space] => ADP [cytosol] + H+ [cytosol] + Phosphate [cytosol] + Sucrose [cytosol]. Sucrose transport in via ABC transport, no gene assigned.
Subsystem: SUC transport

- DTDP-L-rhamnose + NADP+ <=> DTDP-4-dehydro-6-deoxy-L-mannose + H+ + NADPH in the cytosol. DTDP-4-dehydrorhamnose reductase (EC 1.1.1.133), encoded by WP_090445020.1.
Subsystem: Lipopolysaccharide biosynthesis

- Hydrogen peroxide + Reduced thioredoxin => 2 H2O + Oxidized thioredoxin in the cytosol. Hydrogen peroxide reductase (thioredoxin) (EC 1.11.1.16), encoded by (WP_090441765.1 and WP_090443951.1) or (WP_090441765.1 and WP_090445061.1).
Subsystem: Cofactor and Prosthetic Group Metabolism

- 2-Oxoglutarate + L-Tryptophan <=> L-Glutamate + Indolepyruvate in the cytosol. Tryptophan transaminase (EC 2.6.1.27), encoded by WP_090444274.1 or WP_090447369.1.
Subsystem: Tryptophan metabolism

- 2 H+ + H2O + Urea => CO2 + 2 Ammonium in the cytosol. Urease (EC 3.5.1.5), encoded by (WP_090440420.1 and WP_090440426.1 and WP_090440429.1) or (WP_090440417.1 and WP_090440420.1 and WP_090440426.1 and WP_090440429.1 and WP_090448292.1 and WP_090448293.1 and WP_090448294.1).
Subsystem: UREA CYCLE